A KEGG organism pathway
Organism: Pluralibacter gergoviae (Prokaryotes > Bacteria > Enterobacteria > Pluralibacter)
The steps and any description are KEGG's general ones. This genome's genes are matched to them by orthology.

Reactions
* UDP-glucose => UDP-glucuronate. UDP-glucose + H2O + 2 NAD+ <=> UDP-glucuronate + 2 NADH + 2 H+ (R00286, EC 1.1.1.22). Catalysed by UDPglucose 6-dehydrogenase: LG71_13000.
* Ascorbate => L-Ascorbate 6-phosphate. Protein N(pi)-phospho-L-histidine + Ascorbate <=> Protein histidine + L-Ascorbate 6-phosphate (R07671, EC 2.7.1.194). Catalysed by ascorbate PTS system EIIA or EIIAB component: LG71_11790; ascorbate PTS system EIIB component: LG71_11795; ascorbate PTS system EIIC component: LG71_11800.
* L-Ribulose 5-phosphate <=> D-Xylulose 5-phosphate (R05850, EC 5.1.3.4). Catalysed by L-ribulose-5-phosphate 4-epimerase: araD (LG71_24770).
* D-Glucuronolactone <=> D-Glucarate. D-Glucuronolactone + NAD+ + 2 H2O <=> D-Glucarate + NADH + H+ (R02957, EC 1.2.1.3). Catalysed by aldehyde dehydrogenase (NAD+): LG71_16175.
* 2,5-Dioxopentanoate <=> 2-Oxoglutarate. 2,5-Dioxopentanoate + NADP+ + H2O <=> 2-Oxoglutarate + NADPH + H+ (R00264, EC 1.2.1.26, 1.2.1.3). Catalysed by aldehyde dehydrogenase (NAD+): LG71_16175; 2,5-dioxopentanoate dehydrogenase: LG71_25415.
* 3-Dehydro-L-gulonate => 3-Dehydro-L-gulonate 6-phosphate. 3-Dehydro-L-gulonate + ATP <=> 3-Dehydro-L-gulonate 6-phosphate + ADP (R07127, EC 2.7.1.53). Catalysed by L-xylulokinase: LG71_23680.

Name of this pathway: Ascorbate and aldarate metabolism - Pluralibacter gergoviae
KEGG pathway pge00053
Class: Metabolism > Carbohydrate metabolism
